Gluconeogenesis in Moesziomyces aphidis

Class: Carbohydrate biosynthesis. Proteins placed by automatic annotation (unreviewed entries).

Member: triose-phosphate isomerase (EC 5.3.1.1). Genes: PaG_05946 (W3VEL0), PaG_03523 (W3VJY4)
  D-glyceraldehyde 3-phosphate = dihydroxyacetone phosphate [RHEA:18585]
Member: phosphoenolpyruvate carboxykinase (ATP) (EC 4.1.1.49). Genes: PaG_04116 (W3VJA1)
  oxaloacetate + ATP = phosphoenolpyruvate + ADP + CO2 [RHEA:18617]
Member: pyruvate carboxylase (EC 6.4.1.1). Genes: PaG_05059 (W3VK31)
  hydrogencarbonate + pyruvate + ATP = oxaloacetate + ADP + phosphate + H(+) [RHEA:20844]
